Toluene degradation - Oceanidesulfovibrio marinus
KEGG pathway dms00623
Organism: Oceanidesulfovibrio marinus (Prokaryotes > Bacteria > Thermodesulfobacteriota > Oceanidesulfovibrio)
The steps and any description are KEGG's general ones. This genome's genes are matched to them by orthology.
Class: Metabolism > Xenobiotics biodegradation and metabolism

Reactions
4-Cresol => 4-Hydroxybenzaldehyde. 4-Cresol + 4 Oxidized azurin + H2O <=> 4-Hydroxybenzaldehyde + 4 Reduced azurin + 4 H+ (R02675, EC 1.17.9.1). Catalysed by 4-cresol dehydrogenase (hydroxylating) flavoprotein subunit: E8L03_03070.
2,4-Dimethylphenol => 4-Hydroxy-3-methylbenzaldehyde. 2,4-Dimethylphenol + 4 Oxidized azurin + H2O <=> 4-Hydroxy-3-methylbenzaldehyde + 4 Reduced azurin + 4 H+ (R11194, EC 1.17.9.1). Catalysed by 4-cresol dehydrogenase (hydroxylating) flavoprotein subunit: E8L03_03070.
